Target: Fau
Organism: Rattus norvegicus (translated from human by orthology)
Evidence: text mining, prediction, high-throughput screens or automatic expansion of pathway diagrams; not curated as such by hand
Identifier: A0A9K3Y6P2

Text-mined or predicted regulation:
- Transcription factors without a cited paper, each regulates transcription of Fau: Zfp263 [PAZAR, DoRothEA confidence D]